Glycogen biosynthesis in Enterococcus columbae DSM 7374 = ATCC 51263

Class: Glycan biosynthesis. Proteins placed by automatic annotation (unreviewed entries).

Member: glucose-1-phosphate adenylyltransferase (EC 2.7.7.27). Genes: glgC (I568_00919, S0KYC4)
  alpha-D-glucose 1-phosphate + ATP + H(+) = ADP-alpha-D-glucose + diphosphate [RHEA:12120]
Member: starch synthase (EC 2.4.1.21). Genes: glgA (I568_00921, S1NWA8)
  [(1->4)-alpha-D-glucosyl](n) + ADP-alpha-D-glucose = [(1->4)-alpha-D-glucosyl](n+1) + ADP + H(+) [RHEA:18189]
Other members. Genes: glgB (I568_00918, S0KTF4)
